EMBL GEMs Aestuariimicrobium kwangyangense DSM 21549: Purine and Pyrimidine Biosynthesis
Organism: Aestuariimicrobium kwangyangense DSM 21549
23 reactions and 21 genes.
The model file names no subsystems; reactions are grouped by the subsystem or pathway that their identifiers have in BiGG, VMH, KEGG or MetaCyc, so a group may be only a fragment of its pathway.

reaction | equation | compartment | EC | gene rule | PMID
ADSS: Adenylosuccinate synthase | L-Aspartate + GTP + IMP => N6-(1,2-Dicarboxyethyl)-AMP + GDP + 2 H+ + Phosphate | cytosol | 6.3.4.4 | WP_022911104.1 | -
ADSL1r: Adenylsuccinate lyase | N6-(1,2-Dicarboxyethyl)-AMP <=> AMP + Fumarate | cytosol | 4.3.2.2 | WP_022911097.1 | -
ADSL2r: Adenylosuccinate lyase | (S)-2-[5-Amino-1-(5-phospho-D-ribosyl)imidazole-4-carboxamido]succinate <=> 5-Amino-1-(5-Phospho-D-ribosyl)imidazole-4-carboxamide + Fumarate | cytosol | 4.3.2.2 | WP_022911097.1 | -
AICART: Phosphoribosylaminoimidazolecarboxamide formyltransferase | 10-Formyltetrahydrofolate + 5-Amino-1-(5-Phospho-D-ribosyl)imidazole-4-carboxamide <=> 5-Formamido-1-(5-phospho-D-ribosyl)imidazole-4-carboxamide + 5,6,7,8-Tetrahydrofolate | cytosol | 2.1.2.3 | WP_022910771.1 | -
IMPC: IMP cyclohydrolase | H2O + IMP <=> 5-Formamido-1-(5-phospho-D-ribosyl)imidazole-4-carboxamide | cytosol | 3.5.4.10 | WP_022910771.1 | -
AIRC3: Phosphoribosylaminoimidazole carboxylase (mutase rxn) | 5-amino-1-(5-phospho-D-ribosyl)imidazole-4-carboxylate <=> 5-phosphoribosyl-5-carboxyaminoimidazole | cytosol | 5.4.99.18 | WP_022909639.1 | -
ASPCT: Aspartate carbamoyltransferase | L-Aspartate + Carbamoyl phosphate => N-Carbamoyl-L-aspartate + H+ + Phosphate | cytosol | 2.1.3.2 | WP_022910887.1 | -
DHORTS: Dihydroorotase | (S)-Dihydroorotate + H2O <=> N-Carbamoyl-L-aspartate + H+ | cytosol | 3.5.2.3 | WP_022909826.1 or WP_040438360.1 | -
CTPS2: CTP synthase (glutamine) | ATP + L-Glutamine + H2O + UTP => ADP + CTP + L-Glutamate + 2 H+ + Phosphate | cytosol | 6.3.4.2 | WP_040438017.1 | -
DHORD2: Dihydoorotic acid dehydrogenase (quinone8) | (S)-Dihydroorotate + Ubiquinone-8 => Orotate + Ubiquinol-8 | cytosol | - | WP_022910277.1 | -
ORPT: Orotate phosphoribosyltransferase | Orotidine 5'-phosphate + Diphosphate <=> Orotate + 5-Phospho-alpha-D-ribose 1-diphosphate | cytosol | 2.4.2.10 | WP_022909371.1 | -
GLUPRT: Glutamine phosphoribosyldiphosphate amidotransferase | L-Glutamine + H2O + 5-Phospho-alpha-D-ribose 1-diphosphate => L-Glutamate + Diphosphate + 5-Phospho-beta-D-ribosylamine | cytosol | 2.4.2.14 | WP_022911041.1 | -
PRAGSr: Phosphoribosylglycinamide synthase | ATP + Glycine + 5-Phospho-beta-D-ribosylamine <=> ADP + N1-(5-Phospho-D-ribosyl)glycinamide + H+ + Phosphate | cytosol | 6.3.4.13 | WP_040438700.1 | -
GART: GAR transformylase-T | ATP + Formate + N1-(5-Phospho-D-ribosyl)glycinamide => ADP + N2-Formyl-N1-(5-phospho-D-ribosyl)glycinamide + H+ + Phosphate | cytosol | 2.1.2.- | - | -
PRFGS: Phosphoribosylformylglycinamidine synthase | ATP + N2-Formyl-N1-(5-phospho-D-ribosyl)glycinamide + L-Glutamine + H2O => ADP + 2-(Formamido)-N1-(5-phospho-D-ribosyl)acetamidine + L-Glutamate + H+ + Phosphate | cytosol | 6.3.5.3 | WP_022911048.1 and WP_022911061.1 | -
PRAIS: Phosphoribosylaminoimidazole synthase | ATP + 2-(Formamido)-N1-(5-phospho-D-ribosyl)acetamidine => ADP + 5-amino-1-(5-phospho-D-ribosyl)imidazole + 2 H+ + Phosphate | cytosol | 6.3.3.1 | WP_026378176.1 | -
AIRC2: Phosphoribosylaminoimidazole carboxylase | 5-amino-1-(5-phospho-D-ribosyl)imidazole + ATP + Bicarbonate => 5-phosphoribosyl-5-carboxyaminoimidazole + ADP + H+ + Phosphate | cytosol | 6.3.4.18 | WP_022909639.1 | -
DHORD5: Dihydroorotic acid (menaquinone-8) | (S)-Dihydroorotate + Menaquinone 8 => Menaquinol 8 + Orotate | cytosol | - | WP_022910277.1 | -
DHORDi: Dihydoorotic acid dehydrogenase  irreversible | (S)-Dihydroorotate + O2 => Hydrogen peroxide + Orotate | cytosol | 1.3.99.11 | WP_022910277.1 | -
IMPD: IMP dehydrogenase | H2O + IMP + NAD+ => H+ + NADH + Xanthosine 5'-phosphate | cytosol | 1.1.1.205 | WP_022910750.1 or (WP_022909681.1 and WP_022910750.1 and WP_051139800.1) | -
GMPS2: GMP synthase | ATP + L-Glutamine + H2O + Xanthosine 5'-phosphate => AMP + L-Glutamate + GMP + 2 H+ + Diphosphate | cytosol | 6.3.5.2 | WP_022910755.1 | -
OMPDC: Orotidine-5'-phosphate decarboxylase | H+ + Orotidine 5'-phosphate => CO2 + UMP | cytosol | 4.1.1.23 | WP_022910276.1 | -
PRASCSi: Phosphoribosylaminoimidazolesuccinocarboxamide synthase | 5-amino-1-(5-phospho-D-ribosyl)imidazole-4-carboxylate + L-Aspartate + ATP => (S)-2-[5-Amino-1-(5-phospho-D-ribosyl)imidazole-4-carboxamido]succinate + ADP + H+ + Phosphate | cytosol | 6.3.2.6 | WP_026378179.1 | -